Organism: Chenopodium quinoa
Source: MapMan bin assignment (MapMan store resource 546)

Genes assigned to this bin (1):
- aur62031769-ra

MapMan bin: Cell division > meiotic recombination > meiotic crossover > RTR Holliday junction dissolution complex > non-catalytic accessory component RMI2
Identifier: 13.3.5.3.4
Parent bin: Cell division > meiotic recombination > meiotic crossover > RTR Holliday junction dissolution complex
